Organism: Pseudovirgaria hyperparasitica. Proteins placed by automatic annotation (unreviewed entries).

Sub-pathway: L-histidine from 5-phospho-alpha-D-ribose 1-diphosphate
Step 1 of 9: ATP phosphoribosyltransferase (EC 2.4.2.17). Genes: EJ05DRAFT_477438 (A0A6A6W2R6)
  1-(5-phospho-beta-D-ribosyl)-ATP + diphosphate = 5-phospho-alpha-D-ribose 1-diphosphate + ATP [RHEA:18473]
Step 3 of 9: phosphoribosyl-AMP cyclohydrolase (EC 3.5.4.19); phosphoribosyl-ATP diphosphatase (EC 3.6.1.31); histidinol dehydrogenase (EC 1.1.1.23). Genes: EJ05DRAFT_464467 (A0A6A6W6Z0)
  1-(5-phospho-beta-D-ribosyl)-5'-AMP + H2O = 1-(5-phospho-beta-D-ribosyl)-5-[(5-phospho-beta-D-ribosylamino)methylideneamino]imidazole-4-carboxamide [RHEA:20049]
  1-(5-phospho-beta-D-ribosyl)-ATP + H2O = 1-(5-phospho-beta-D-ribosyl)-5'-AMP + diphosphate + H(+) [RHEA:22828]
  L-histidinol + 2 NAD(+) + H2O = L-histidine + 2 NADH + 3 H(+) [RHEA:20641]
Step 4 of 9: 1-(5-phosphoribosyl)-5-[(5-phosphoribosylamino)methylideneamino]imidazole-4-carboxamide isomerase (EC 5.3.1.16). Genes: EJ05DRAFT_539813 (A0A6A6W1L9)
  1-(5-phospho-beta-D-ribosyl)-5-[(5-phospho-beta-D-ribosylamino)methylideneamino]imidazole-4-carboxamide = 5-[(5-phospho-1-deoxy-D-ribulos-1-ylimino)methylamino]-1-(5-phospho-beta-D-ribosyl)imidazole-4-carboxamide [RHEA:15469]
Step 5 of 9: imidazole glycerol-phosphate synthase (EC 4.3.2.10); glutaminase (EC 3.5.1.2). Genes: EJ05DRAFT_316770 (A0A6A6WAS4)
  5-[(5-phospho-1-deoxy-D-ribulos-1-ylimino)methylamino]-1-(5-phospho-beta-D-ribosyl)imidazole-4-carboxamide + L-glutamine = D-erythro-1-(imidazol-4-yl)glycerol 3-phosphate + 5-amino-1-(5-phospho-beta-D-ribosyl)imidazole-4-carboxamide + L-glutamate + H(+) [RHEA:24793]
  L-glutamine + H2O = L-glutamate + NH4(+) [RHEA:15889]
Step 6 of 9: imidazoleglycerol-phosphate dehydratase (EC 4.2.1.19). Genes: EJ05DRAFT_477920 (A0A6A6W1I8)
  D-erythro-1-(imidazol-4-yl)glycerol 3-phosphate = 3-(imidazol-4-yl)-2-oxopropyl phosphate + H2O [RHEA:11040]
Step 8 of 9: histidinol-phosphatase (EC 3.1.3.15). Genes: EJ05DRAFT_495740 (A0A6A6WLK8)
  L-histidinol phosphate + H2O = L-histidinol + phosphate [RHEA:14465]

Pathway: L-histidine biosynthesis (amino-acid biosynthesis) in Pseudovirgaria hyperparasitica.
